Nucleotide Metabolism in Metallibacterium scheffleri DKE6
Subsystem of EMBL GEMs Metallibacterium scheffleri DKE6, a genome-scale metabolic model of Metallibacterium scheffleri DKE6. It holds 3 reactions and 3 genes.
The model file names no subsystems; reactions are grouped by the subsystem or pathway that their identifiers have in BiGG, VMH, KEGG or MetaCyc, so a group may be only a fragment of its pathway.

- AMP + Inorganic triphosphate <=> ADP + Diphosphate in the cytosol. Adenylate kinase (Inorganic triphosphate) (EC 2.7.4.3), encoded by WP_081126389.1.
- CMP + H+ + H2O => Ammonium + UMP in the cytosol. CMP deaminase (EC 3.5.4.12), encoded by WP_081129423.1.
- H+ + H2O + 5-Methylcytosine <=> Ammonium + Thymine in the cytosol. 5-Methylcytosine aminohydrolase (EC 3.5.4.1), encoded by WP_081127871.1.